Pathway: Vitamin B6 metabolism - Pelolinea submarina
KEGG pathway psub00750
Organism: Pelolinea submarina (Prokaryotes > Bacteria > Chloroflexota > Pelolinea)
Genes are placed on KEGG's reference pathway by orthology. The organism may not use every step.
Class: Metabolism > Metabolism of cofactors and vitamins

Reactions
D-Ribose 5-phosphate + D-Glyceraldehyde 3-phosphate + L-Glutamine => Pyridoxal phosphate. D-Ribose 5-phosphate + D-Glyceraldehyde 3-phosphate + L-Glutamine <=> Pyridoxal phosphate + L-Glutamate + 3 H2O + Orthophosphate (R10089, EC 4.3.3.6). Catalysed by pyridoxal 5'-phosphate synthase pdxS subunit: Pelsub_P0259; pyridoxal 5'-phosphate synthase pdxT subunit: Pelsub_P0260.
O-Phospho-4-hydroxy-L-threonine => 4-Hydroxy-L-threonine. O-Phospho-4-hydroxy-L-threonine + H2O <=> 4-Hydroxy-L-threonine + Orthophosphate (R05086, EC 4.2.3.1). Catalysed by threonine synthase: Pelsub_P1585, Pelsub_P2191, Pelsub_P2842.

Modules complete in this genome
Pyridoxal phosphate biosynthesis, R5P + glyceraldehyde-3P + glutamine => pyridoxal-P (M00916)
